Pathway: Ribosome - Deinococcus soli (ex Cha et al. 2016)
KEGG pathway dch03010
Organism: Deinococcus soli (ex Cha et al. 2016) (Prokaryotes > Bacteria > Deinococcota > Deinococcus)
The steps and any description are KEGG's general ones. This genome's genes are matched to them by orthology.
Only part of this genome's gene assignments is listed here.
Class: Genetic Information Processing > Translation

[Genes]
* SY84_05120: 50S ribosomal protein L13 [K02871]
* SY84_05700: 50S ribosomal protein L14 [K02874]
* SY84_05655: 50S ribosomal protein L15 [K02876]
* SY84_05670: 50S ribosomal protein L18 [K02881]
* SY84_05740: 50S ribosomal protein L23 [K02892]
* SY84_05695: 50S ribosomal protein L24 [K02895]
* SY84_06080: 50S ribosomal protein L25 [K02897]
* rpsN (SY84_05685): small subunit ribosomal protein S14 [K02954]
* SY84_05730: 30S ribosomal protein S19 [K02965]
* SY84_15055: 30S ribosomal protein S20 [K02968]
* SY84_05570: 30S ribosomal protein S4 [K02986]
* SY84_05665: 30S ribosomal protein S5 [K02988]
